# Vesicle trafficking > post-Golgi trafficking > target membrane fusion > membrane fusion complexes > Qb-type SNARE components > NPSN-group component

Organism: Selaginella moellendorffii
Source: MapMan bin assignment (PLAZA 5.0)

Genes assigned to this bin (3):
- SMO365G0019
- SMO200G0131
- SMO200G0021

Identifier: 22.3.5.1.2.4
Parent bin: Vesicle trafficking > post-Golgi trafficking > target membrane fusion > membrane fusion complexes > Qb-type SNARE components
